Lipid A biosynthesis in Candidatus Methylopumilus turicensis MMS-10A-171

Genome GCF_000953015.1 (Betaproteobacteria); 8 of 9 orthologous groups present.

- LpxA, Acyl-[acyl carrier protein]--UDP-N-acetylglucosamine O-acyltransferase (COG1043; EC 2.3.1.129): BN1209_RS04285 (WP_144402543.1, 260 aa)
  a (3R)-hydroxyacyl-[ACP] + UDP-N-acetyl-alpha-D-glucosamine = a UDP-3-O-[(3R)-3-hydroxyacyl]-N-acetyl-alpha-D-glucosamine + holo-[ACP]
- LpxC, UDP-3-O-acyl-N-acetylglucosamine deacetylase (COG0774; EC 3.5.1.108): BN1209_RS07560 (WP_045751635.1, 309 aa)
  a UDP-3-O-[(3R)-3-hydroxyacyl]-N-acetyl-alpha-D-glucosamine + H2O = a UDP-3-O-[(3R)-3-hydroxyacyl]-alpha-D-glucosamine + acetate
- LpxD, UDP-3-O-[3-hydroxymyristoyl] glucosamine N-acyltransferase (COG1044; EC 2.3.1.191): BN1209_RS04275 (WP_045751102.1, 343 aa)
  a UDP-3-O-[(3R)-3-hydroxyacyl]-alpha-D-glucosamine + a (3R)-hydroxyacyl-[ACP] = a UDP-2-N,3-O-bis[(3R)-3-hydroxyacyl]-alpha-D-glucosamine + holo-[ACP] + H(+)
- LpxK, Tetraacyldisaccharide-1-P 4'-kinase (Lipid A 4'-kinase) (COG1663; EC 2.7.1.130): BN1209_RS02425 (WP_045750793.1, 333 aa)
  a lipid A disaccharide + ATP = a lipid IVA + ADP + H(+)
- KdsA, 3-deoxy-D-manno-octulosonic acid (KDO) 8-phosphate synthase (COG2877; EC 2.5.1.55): BN1209_RS02775 (WP_045750848.1, 279 aa)
  D-arabinose 5-phosphate + phosphoenolpyruvate + H2O = 3-deoxy-alpha-D-manno-2-octulosonate-8-phosphate + phosphate
- KdsB, CMP-2-keto-3-deoxyoctulosonic acid synthetase (COG1212; EC 2.7.7.38): BN1209_RS02435 (WP_045750795.1, 254 aa)
  3-deoxy-alpha-D-manno-oct-2-ulosonate + CTP = CMP-3-deoxy-beta-D-manno-octulosonate + diphosphate
- KdtA, 3-deoxy-D-manno-octulosonic-acid transferase (COG1519; EC 2.4.99.12;EC 2.4.99.13): BN1209_RS08285 (WP_045751752.1, 430 aa)
  a lipid IVA + CMP-3-deoxy-beta-D-manno-octulosonate = an alpha-Kdo-(2->6)-lipid IVA + CMP + H(+); an alpha-Kdo-(2->6)-lipid IVA + CMP-3-deoxy-beta-D-manno-octulosonate = an alpha-Kdo-(2->4)-alpha-Kdo-(2->6)-lipid IVA + CMP + H(+)
- LpxP, Palmitoleoyl-ACP: Kdo2-lipid-IV acyltransferase (COG1560; EC 2.3.1.242): BN1209_RS06545 (WP_045751461.1, 281 aa)
  (9Z)-hexadecenoyl-[ACP] + alpha-Kdo-(2->4)-alpha-Kdo-(2->6)-lipid IVA (E. coli) = (9Z)-hexadecenoyl-(Kdo)2-lipid IVA (E. coli) + holo-[ACP]
Not found in this genome: LpxB (COG0763)
